MapMan bin: Cell cycle organisation > mitosis and meiosis > sister chromatid separation > cohesin loading
Species: Lactuca sativa
Database: MapMan bin assignment (PLAZA 5.0)
Identifier: 13.3.4.2
Parent bin: Cell cycle organisation > mitosis and meiosis > sister chromatid separation
Child terms with annotated genes: Cell cycle organisation > mitosis and meiosis > sister chromatid separation > cohesin loading > SCC2-SCC4 adherin complex (3); Cell cycle organisation > mitosis and meiosis > sister chromatid separation > cohesin loading > adherin-recruiting kinase (CDC7) (1)

Cell cycle organisation > mitosis and meiosis > sister chromatid separation > cohesin loading > SCC2-SCC4 adherin complex (3):
Lsat_1_v5_gn_3_98161, Lsat_1_v5_gn_5_131141, Lsat_1_v5_gn_5_176920

Cell cycle organisation > mitosis and meiosis > sister chromatid separation > cohesin loading > adherin-recruiting kinase (CDC7) (1):
- Lsat_1_v5_gn_6_93760
